# Cellular respiration > oxidative phosphorylation > NADH dehydrogenase complex > non-core modules > beta subcomplex > component NDUFB9

Organism: Phyllostachys edulis
Source: MapMan bin assignment (PLAZA 5.0)

Genes assigned to this bin (2):
- PH02Gene02850
- PH02Gene19770

Identifier: 2.4.1.4.2.7
Parent bin: Cellular respiration > oxidative phosphorylation > NADH dehydrogenase complex > non-core modules > beta subcomplex
